Organism: Corynebacterium haematomassiliense. Proteins placed by automatic annotation (unreviewed entries).

Member: ribonucleoside-diphosphate reductase (EC 1.17.4.1). Genes: nrdF (H0193_05995, A0A7W2EAW3), nrdE (H0193_06005, A0A7W2I3S4)
  a 2'-deoxyribonucleoside 5'-diphosphate + [thioredoxin]-disulfide + H2O = a ribonucleoside 5'-diphosphate + [thioredoxin]-dithiol [RHEA:23252]

Pathway: DNA replication (genetic information processing) in Corynebacterium haematomassiliense.
